# Coenzyme metabolism > molybdenum cofactor biosynthesis > molybdenum ion insertion

Organism: Elaeis guineensis
Source: MapMan bin assignment (PLAZA 5.0)

Coenzyme metabolism > molybdenum cofactor biosynthesis > molybdenum ion insertion > bifunctional molybdopterin adenylyltransferase and molybdenumtransferase (CNX1) (1):
- p5.00_sc00149_p0047

Identifier: 7.1.3
Parent bin: Coenzyme metabolism > molybdenum cofactor biosynthesis
Child terms with annotated genes: Coenzyme metabolism > molybdenum cofactor biosynthesis > molybdenum ion insertion > bifunctional molybdopterin adenylyltransferase and molybdenumtransferase (CNX1) (1)
